One subsystem of EMBL GEMs Leifsonia aquatica ATCC 14665, a genome-scale metabolic model of Leifsonia aquatica ATCC 14665: 5 reactions and 3 genes.
The model file names no subsystems; reactions are grouped by the subsystem or pathway that their identifiers have in BiGG, VMH, KEGG or MetaCyc, so a group may be only a fragment of its pathway.

1. Dehydroshikimate dehydratase, EC 4.2.1.118
   3-Dehydroshikimate → H2O + 3,4-Dihydroxybenzoate  (cytosol)

2. Protocatechuate 3 4 dioxygenase, EC 1.13.11.3
   O2 + 3,4-Dihydroxybenzoate → 2 H+ + Cis,cis-Butadiene-1,2,4-tricarboxylate  (cytosol)

3. MUCCY kt, EC 5.5.1.2
   H+ + Cis,cis-Butadiene-1,2,4-tricarboxylate → 4-Carboxymuconolactone  (cytosol)

4. 4CMLCL kt, EC 4.1.1.44
   H+ + 4-Carboxymuconolactone → CO2 + 5-Oxo-4,5-dihydrofuran-2-acetate  (cytosol)
   Genes: WP_021764204.1

5. 3-oxoadipate enol-lactone hydrolase, EC 3.1.1.24
   H2O + 5-Oxo-4,5-dihydrofuran-2-acetate → H+ + 3-Oxoadipate  (cytosol)
   Genes: WP_039923737.1 or WP_081704072.1

Genes: WP_021764204.1, WP_039923737.1, WP_081704072.1

Subsystem: Aromatic Compounds Degradation, B Ketoadipate pathway